Biosynthesis of siderophore group nonribosomal peptides - Streptomyces tabacisoli
KEGG pathway stac01053
Organism: Streptomyces tabacisoli (Prokaryotes > Bacteria > Actinomycetota > Streptomyces)
The steps and any description are KEGG's general ones. This genome's genes are matched to them by orthology.
Only part of this genome's gene assignments is listed here.
Class: Metabolism > Metabolism of terpenoids and polyketides

## Genes
  ABII15_38765: amino acid adenylation domain-containing protein [K04780; EC 6.2.1.66]
